L-homocysteine biosynthesis in Bermanella marisrubri

Class: Amino-acid biosynthesis. Proteins placed by automatic annotation (unreviewed entries).

Sub-pathway: L-homocysteine from S-adenosyl-L-homocysteine
Step 1 of 1: adenosylhomocysteinase (EC 3.13.2.1). Genes: ahcY (RED65_14447, Q1MYH6)
  S-adenosyl-L-homocysteine + H2O = L-homocysteine + adenosine [RHEA:21708]
